DTDP-L-rhamnose biosynthesis in Vreelandella zhuhanensis

Class: Carbohydrate biosynthesis. Proteins placed by automatic annotation (unreviewed entries).

Member: dTDP-4-dehydrorhamnose 3,5-epimerase (EC 5.1.3.13). Genes: rfbC (GPM19_05370, A0A7X3GZA1), rfbC (GPM19_14640, A0A7X3H2M2)
  dTDP-4-dehydro-6-deoxy-alpha-D-glucose = dTDP-4-dehydro-beta-L-rhamnose [RHEA:16969]
Member: dTDP-4-dehydrorhamnose reductase (EC 1.1.1.133). Genes: rfbD (GPM19_05375, A0A7X3KR52)
  dTDP-beta-L-rhamnose + NADP(+) = dTDP-4-dehydro-beta-L-rhamnose + NADPH + H(+) [RHEA:21796]
